Organism: Lacrimispora celerecrescens. Proteins placed by automatic annotation (unreviewed entries).

Member: aldose 1-epimerase (EC 5.1.3.3). Genes: IO98_13510 (A0A084JL60)
  alpha-D-glucose = beta-D-glucose [RHEA:10264]

Pathway: hexose metabolism (carbohydrate metabolism) in Lacrimispora celerecrescens.
